Teichoic acid biosynthesis - Campylobacter californiensis
KEGG pathway ccaq00552
Organism: Campylobacter californiensis (Prokaryotes > Bacteria > Campylobacterota > Campylobacter)
Projected from a reference pathway through KEGG orthologs, so not all of it need apply to this organism.
Class: Metabolism > Glycan biosynthesis and metabolism

[Reactions]
  di-trans,poly-cis-Undecaprenyl diphosphate => di-trans,poly-cis-Undecaprenyl phosphate. di-trans,poly-cis-Undecaprenyl diphosphate + H2O <=> di-trans,poly-cis-Undecaprenyl phosphate + Orthophosphate (R05627, EC 3.6.1.27). Catalysed by undecaprenyl-diphosphatase: bacA (CCAL_1671).
